# Solute transport > carrier-mediated transport > MOP superfamily

Organism: Eragrostis curvula
Source: MapMan bin assignment (PLAZA 5.0)

Solute transport > carrier-mediated transport > MOP superfamily > MATE family (120):
EJB05_03461, EJB05_30094, EJB05_24193, EJB05_18603, EJB05_46569, EJB05_54379, EJB05_01691, EJB05_07441, EJB05_32366, EJB05_22389, EJB05_54386, EJB05_40717, EJB05_55875, EJB05_12275, EJB05_22293, EJB05_24192, EJB05_24198, EJB05_24186, EJB05_24199, EJB05_24202, EJB05_17946, EJB05_22303, EJB05_55797, EJB05_32895, EJB05_40718,
EJB05_44915, EJB05_47831, EJB05_42595, EJB05_43391, EJB05_22387, EJB05_03681, EJB05_48668, EJB05_17947, EJB05_54059, EJB05_13690, EJB05_24190, EJB05_05590, EJB05_44916, EJB05_24179, EJB05_22435, EJB05_16856, EJB05_24185, EJB05_00330, EJB05_28403, EJB05_15549, EJB05_54865, EJB05_47755, EJB05_48555, EJB05_05889, EJB05_22567,
EJB05_24205, EJB05_24201, EJB05_23725, EJB05_19171, EJB05_28509, EJB05_54186, EJB05_03539, EJB05_42601, EJB05_48669, EJB05_24197, EJB05_05876, EJB05_48777, EJB05_57319, EJB05_03184, EJB05_12271, EJB05_24203, EJB05_07758, EJB05_54864, EJB05_46547, EJB05_22302, EJB05_48795, EJB05_45280, EJB05_44917, EJB05_05879, EJB05_24204,
EJB05_17380, EJB05_43388, EJB05_29775, EJB05_41232, EJB05_47599, EJB05_54866, EJB05_24089, EJB05_55771, EJB05_05878, EJB05_54187, EJB05_41240, EJB05_30284, EJB05_05890, EJB05_47711, EJB05_15561, EJB05_32368, EJB05_28517, EJB05_03566, EJB05_22309, EJB05_24180, EJB05_07526, EJB05_23732, EJB05_12272, EJB05_30126, EJB05_43389,
EJB05_03185, EJB05_22370, EJB05_24200, EJB05_22568, EJB05_22949, EJB05_24187, EJB05_37270, EJB05_19505, EJB05_24191, EJB05_24189, EJB05_24178, EJB05_02066, EJB05_37277, EJB05_24160, EJB05_48793, EJB05_24194, EJB05_25436, EJB05_19170, EJB05_41018, EJB05_05887

Solute transport > carrier-mediated transport > MOP superfamily > lipid-linked oligosaccharide transporter (RFT) (3):
EJB05_12528, EJB05_56245, EJB05_49263

Identifier: 24.2.4
Parent bin: Solute transport > carrier-mediated transport
Child terms with annotated genes: Solute transport > carrier-mediated transport > MOP superfamily > MATE family (120); Solute transport > carrier-mediated transport > MOP superfamily > lipid-linked oligosaccharide transporter (RFT) (3)
